Cell wall organisation > hemicellulose
Punica granatum, MapMan bin assignment (PLAZA 5.0)

Identifier: 21.2
Parent bin: Cell wall organisation
Child terms with annotated genes: Cell wall organisation > hemicellulose > xyloglucan (25); Cell wall organisation > hemicellulose > xylan (45); Cell wall organisation > hemicellulose > heteromannan (24); Cell wall organisation > hemicellulose > arabinogalactan (15)

Cell wall organisation > hemicellulose > xyloglucan (25):
PGR031G1380, PGR119G1641, PGR119G2037, PGR102G0457, PGR044G1167, PGR044G1121, PGR083G2349, PGR102G0772, PGR031G1081, PGR004G2293, PGR142G3715, PGR102G0376, PGR031G0298, PGR042G3510, PGR062G0002, PGR083G1944, PGR102G0695, PGR142G1515, PGR042G2448, PGR044G0598, PGR142G0041, PGR031G3542, PGR102G1851, PGR119G1595, PGR102G0599

Cell wall organisation > hemicellulose > xylan (45):
PGR002G0005, PGR004G0325, PGR004G0751, PGR004G1639, PGR004G1648, PGR004G2215, PGR004G2447, PGR004G2627, PGR022G0001, PGR031G1125, PGR031G1325, PGR031G2147, PGR031G2185, PGR031G3490, PGR031G3559, PGR042G0097, PGR042G1659, PGR044G0658, PGR044G0676, PGR044G1946, PGR044G2138, PGR044G2663, PGR044G2745, PGR083G0066, PGR083G0735,
PGR083G1061, PGR083G2134, PGR083G2269, PGR083G2309, PGR102G1578, PGR102G1660, PGR102G2097, PGR102G2232, PGR102G2997, PGR119G0089, PGR119G1104, PGR119G1499, PGR119G1950, PGR119G2536, PGR142G0054, PGR142G1520, PGR142G2298, PGR142G2737, PGR142G3123, PGR142G3200

Cell wall organisation > hemicellulose > heteromannan (24):
- PGR004G0054
- PGR004G1081
- PGR004G2282
- PGR031G0122
- PGR031G1813
- PGR031G2673
- PGR031G3136
- PGR031G3716
- PGR042G0075
- PGR042G0169
- PGR042G0408
- PGR042G0556
- PGR042G0930
- PGR042G0963
- PGR042G1610
- PGR042G1944
- PGR102G0078
- PGR102G3366
- PGR119G1606
- PGR142G0904
- PGR142G3279
- PGR142G3742
- PGR142G3824
- PGR142G4160

Cell wall organisation > hemicellulose > arabinogalactan (15):
- PGR004G0571
- PGR004G2146
- PGR031G0011
- PGR031G2256
- PGR031G2699
- PGR042G0544
- PGR042G1098
- PGR042G1936
- PGR044G0479
- PGR083G0057
- PGR083G2845
- PGR102G0011
- PGR102G1012
- PGR102G3082
- PGR142G1488
